A KEGG organism pathway
Organism: Pseudomonas phoenicis 1P02AnB
The steps and any description are KEGG's general ones. This genome's genes are matched to them by orthology.
Only part of this genome's gene assignments is listed here.

[Genes]
  cysE (AA0Z93_03425): serine O-acetyltransferase [K00640; EC 2.3.1.30]
  epsC (AA0Z93_06675): serine O-acetyltransferase [K00640; EC 2.3.1.30]

Name of this pathway: Exopolysaccharide biosynthesis - Pseudomonas phoenicis 1P02AnB
KEGG pathway pphz00543
Class: Metabolism > Glycan biosynthesis and metabolism
